Protoporphyrin-IX biosynthesis in Fonsecaea monophora

Class: Porphyrin-containing compound metabolism. Proteins placed by automatic annotation (unreviewed entries).

Sub-pathway: 5-aminolevulinate from glycine
Step 1 of 1: 5-aminolevulinate synthase (EC 2.3.1.37). Genes: AYO21_07446 (A0A177F3C2)
  succinyl-CoA + glycine + H(+) = 5-aminolevulinate + CO2 + CoA [RHEA:12921]

Sub-pathway: coproporphyrinogen-III from 5-aminolevulinate
Step 1 of 4: porphobilinogen synthase (EC 4.2.1.24). Genes: AYO21_01597 (A0A177FKH2)
  2 5-aminolevulinate = porphobilinogen + 2 H2O + H(+) [RHEA:24064]

Not placed at a step:
Other members. Genes: AYO21_06573 (A0A177F6G5), AYO21_05530 (A0A177F7Q3), AYO21_02899 (A0A177FFH7)
